MapMan bin: Protein translocation > endoplasmic reticulum > GET post-translational insertion system
Species: Erigeron canadensis
Database: MapMan bin assignment (PLAZA 5.0)
Identifier: 23.3.2
Parent bin: Protein translocation > endoplasmic reticulum
Child terms with annotated genes: Protein translocation > endoplasmic reticulum > GET post-translational insertion system > component GET3 (2); Protein translocation > endoplasmic reticulum > GET post-translational insertion system > component GET1 (2); Protein translocation > endoplasmic reticulum > GET post-translational insertion system > GET4-GET5 scaffold subcomplex (2)

Protein translocation > endoplasmic reticulum > GET post-translational insertion system > component GET3 (2):
ECA236G2716, ECA240G3688

Protein translocation > endoplasmic reticulum > GET post-translational insertion system > component GET1 (2):
- ECA232G4775
- ECA246G3880

Protein translocation > endoplasmic reticulum > GET post-translational insertion system > GET4-GET5 scaffold subcomplex (2):
ECA246G2944, ECA247G2135
